MapMan bin: Lipid metabolism > sphingolipid metabolism > delta-4 sphingolipid desaturase
Species: Galdieria sulphuraria
Database: MapMan bin assignment (Mercator4 X4, Ensembl Plants 39)
Identifier: 5.4.4
Parent bin: Lipid metabolism > sphingolipid metabolism

Genes assigned to this bin (1):
- Gasu_65890 (sphingolipid delta-4 desaturase)
